Chromatin organisation > DNA homeostasis > DNA endonuclease (ENDO)
Chenopodium quinoa, MapMan bin assignment (MapMan store resource 546)

Identifier: 12.6.2
Parent bin: Chromatin organisation > DNA homeostasis

Genes assigned to this bin (4):
- aur62014740-ra
- aur62014742-ra
- aur62016919-ra
- aur62016922-ra
